One subsystem of EMBL GEMs Tatlockia micdadei ATCC 33218, a genome-scale metabolic model of Tatlockia micdadei ATCC 33218: 17 reactions and 6 genes.
The model file names no subsystems; reactions are grouped by the subsystem or pathway that their identifiers have in BiGG, VMH, KEGG or MetaCyc, so a group may be only a fragment of its pathway.

1. Homoserine O trans acetylase, EC 2.3.1.31
   Acetyl-CoA + L-Homoserine <=> Coenzyme A + O Acetyl L homoserine  (cytosol)

2. O acetylhomoserine  thiol  lyase, EC 2.5.1.49
   Hydrogen sulfide + O Acetyl L homoserine => Acetate + H+ + L-Homocysteine  (cytosol)
   Genes: WP_045098974.1

3. Adenosylhomocysteinase, EC 3.3.1.1
   S-Adenosyl-L-homocysteine + H2O <=> Adenosine + L-Homocysteine  (cytosol)
   Genes: WP_045098676.1 or WP_045100072.1

4. Cystathionine beta synthase, EC 4.2.1.22
   L-Homocysteine + L-Serine => L-Cystathionine + H2O  (cytosol)
   Genes: WP_045100359.1

5. Cystathionine g lyase, EC 4.4.1.1
   L-Cystathionine + H2O => 2-Oxobutanoate + L-Cysteine + Ammonium  (cytosol)
   Genes: WP_045098974.1

6. Metb1, EC 2.5.1.48
   L-Cysteine + O Acetyl L homoserine => Acetate + L-Cystathionine + H+  (cytosol)
   Genes: WP_045098974.1

7. O-succinylhomoserine lyase (L-cysteine), EC 2.5.1.48
   L-Cysteine + O-Succinyl-L-homoserine => L-Cystathionine + H+ + Succinate  (cytosol)
   Genes: WP_045098974.1

8. Homocysteine S-methyltransferase, EC 2.1.1.10
   S-Adenosyl-L-methionine + L-Homocysteine => S-Adenosyl-L-homocysteine + H+ + L-Methionine  (cytosol)

9. Cytosine 5 methyltransferase, EC 2.1.1.37
   S-Adenosyl-L-methionine + Cytosine <=> S-Adenosyl-L-homocysteine + H+ + 5-Methylcytosine  (cytosol)

10. Methionine adenosyltransferase, EC 2.5.1.6
   ATP + H2O + L-Methionine => S-Adenosyl-L-methionine + Phosphate + Diphosphate  (cytosol)
   Genes: WP_045100073.1

11. Methionine oxidation (spontaneous)
   Hydrogen peroxide + L-Methionine => H2O + L-Methionine Sulfoxide  (cytosol)
   Genes: none (spontaneous)

12. L-methionine-S-oxide reductase, EC 1.8.4.14
   L-Methionine Sulfoxide + Reduced thioredoxin => H2O + L-Methionine + Oxidized thioredoxin  (cytosol)
   Genes: WP_045098027.1

13. Methionine oxidation 2 (spontaneous)
   Hydrogen peroxide + L-Methionine => H2O + L-methionine-R-sulfoxide  (cytosol)
   Genes: none (spontaneous)

14. L-methionine-R-sulfoxide reductase, EC 1.8.4.14
   L-methionine-R-sulfoxide + Reduced thioredoxin => H2O + L-Methionine + Oxidized thioredoxin  (cytosol)
   Genes: WP_045098027.1

15. Homoserine O-succinyltransferase, EC 2.3.1.46
   L-Homoserine + Succinyl-CoA => Coenzyme A + O-Succinyl-L-homoserine  (cytosol)

16. O-succinylhomoserine lyase (H2S), EC 2.5.1.48
   Hydrogen sulfide + O-Succinyl-L-homoserine => H+ + L-Homocysteine + Succinate  (cytosol)
   Genes: WP_045098974.1

17. O succinylhomoserine lyase  elimination   reversible, EC 4.2.99.9
   H2O + O-Succinyl-L-homoserine => 2-Oxobutanoate + H+ + Ammonium + Succinate  (cytosol)
   Genes: WP_045098974.1

Subsystem: Methionine Metabolism